Regulon: orange1.1g029650m.g targets
Species: Citrus sinensis
Database: PlantRegMap
Method: promoter scan with the factor's binding motif, no further support

Genes with the motif in their promoter (271):
orange1.1g000846m.g, orange1.1g000868m.g, orange1.1g000869m.g, orange1.1g000897m.g, orange1.1g000916m.g, orange1.1g000962m.g, orange1.1g001018m.g, orange1.1g001053m.g, orange1.1g001339m.g, orange1.1g001573m.g, orange1.1g001895m.g, orange1.1g002197m.g, orange1.1g002636m.g, orange1.1g003041m.g, orange1.1g003143m.g, orange1.1g003243m.g, orange1.1g003780m.g, orange1.1g003977m.g, orange1.1g004537m.g, orange1.1g004547m.g, orange1.1g004548m.g, orange1.1g005122m.g, orange1.1g005398m.g, orange1.1g005427m.g, orange1.1g005481m.g,
orange1.1g005802m.g, orange1.1g005938m.g, orange1.1g006378m.g, orange1.1g006619m.g, orange1.1g006887m.g, orange1.1g007037m.g, orange1.1g007203m.g, orange1.1g007518m.g, orange1.1g007750m.g, orange1.1g007942m.g, orange1.1g008016m.g, orange1.1g008051m.g, orange1.1g008067m.g, orange1.1g008306m.g, orange1.1g008418m.g, orange1.1g008471m.g, orange1.1g008827m.g, orange1.1g009050m.g, orange1.1g009081m.g, orange1.1g009108m.g, orange1.1g009127m.g, orange1.1g009306m.g, orange1.1g009360m.g, orange1.1g009437m.g, orange1.1g009994m.g,
orange1.1g010166m.g, orange1.1g010325m.g, orange1.1g010586m.g, orange1.1g010601m.g, orange1.1g010911m.g, orange1.1g011173m.g, orange1.1g011274m.g, orange1.1g011373m.g, orange1.1g011481m.g, orange1.1g011551m.g, orange1.1g011776m.g, orange1.1g012127m.g, orange1.1g012400m.g, orange1.1g012747m.g, orange1.1g012757m.g, orange1.1g013061m.g, orange1.1g013565m.g, orange1.1g013728m.g, orange1.1g013973m.g, orange1.1g014493m.g, orange1.1g015272m.g, orange1.1g015579m.g, orange1.1g015635m.g, orange1.1g015986m.g, orange1.1g016027m.g,
orange1.1g016160m.g, orange1.1g016536m.g, orange1.1g016767m.g, orange1.1g016967m.g, orange1.1g017393m.g, orange1.1g017500m.g, orange1.1g017684m.g, orange1.1g017924m.g, orange1.1g018028m.g, orange1.1g018205m.g, orange1.1g018488m.g, orange1.1g018623m.g, orange1.1g018844m.g, orange1.1g018875m.g, orange1.1g019184m.g, orange1.1g019273m.g, orange1.1g019667m.g, orange1.1g019760m.g, orange1.1g019952m.g, orange1.1g020026m.g, orange1.1g020231m.g, orange1.1g020320m.g, orange1.1g020554m.g, orange1.1g020710m.g, orange1.1g021370m.g,
orange1.1g021462m.g, orange1.1g021486m.g, orange1.1g021703m.g, orange1.1g021772m.g, orange1.1g021792m.g, orange1.1g021903m.g, orange1.1g021962m.g, orange1.1g022296m.g, orange1.1g022351m.g, orange1.1g022417m.g, orange1.1g022563m.g, orange1.1g022600m.g, orange1.1g023143m.g, orange1.1g023324m.g, orange1.1g023386m.g, orange1.1g023506m.g, orange1.1g024272m.g, orange1.1g024354m.g, orange1.1g024645m.g, orange1.1g024985m.g, orange1.1g025162m.g, orange1.1g026088m.g, orange1.1g026173m.g, orange1.1g026210m.g, orange1.1g026272m.g,
orange1.1g026295m.g, orange1.1g026774m.g, orange1.1g026871m.g, orange1.1g026901m.g, orange1.1g027691m.g, orange1.1g027944m.g, orange1.1g028009m.g, orange1.1g028075m.g, orange1.1g028106m.g, orange1.1g029074m.g, orange1.1g029228m.g, orange1.1g029463m.g, orange1.1g029683m.g, orange1.1g030257m.g, orange1.1g030475m.g, orange1.1g030553m.g, orange1.1g031084m.g, orange1.1g031331m.g, orange1.1g033093m.g, orange1.1g033497m.g, orange1.1g033583m.g, orange1.1g033730m.g, orange1.1g034087m.g, orange1.1g034647m.g, orange1.1g034699m.g,
orange1.1g034750m.g, orange1.1g034759m.g, orange1.1g034887m.g, orange1.1g034917m.g, orange1.1g034971m.g, orange1.1g035231m.g, orange1.1g035405m.g, orange1.1g035412m.g, orange1.1g035415m.g, orange1.1g035514m.g, orange1.1g035548m.g, orange1.1g035614m.g, orange1.1g035675m.g, orange1.1g035953m.g, orange1.1g035983m.g, orange1.1g035985m.g, orange1.1g036078m.g, orange1.1g036096m.g, orange1.1g036122m.g, orange1.1g036158m.g, orange1.1g036178m.g, orange1.1g036246m.g, orange1.1g036688m.g, orange1.1g036770m.g, orange1.1g036956m.g,
orange1.1g036987m.g, orange1.1g037011m.g, orange1.1g037545m.g, orange1.1g037673m.g, orange1.1g037937m.g, orange1.1g038280m.g, orange1.1g038329m.g, orange1.1g038333m.g, orange1.1g038460m.g, orange1.1g038677m.g, orange1.1g038692m.g, orange1.1g038743m.g, orange1.1g038805m.g, orange1.1g038822m.g, orange1.1g038901m.g, orange1.1g038994m.g, orange1.1g039233m.g, orange1.1g039616m.g, orange1.1g039719m.g, orange1.1g039757m.g, orange1.1g039913m.g, orange1.1g040106m.g, orange1.1g040258m.g, orange1.1g040342m.g, orange1.1g040483m.g,
orange1.1g040634m.g, orange1.1g040700m.g, orange1.1g040719m.g, orange1.1g040757m.g, orange1.1g040932m.g, orange1.1g041086m.g, orange1.1g041114m.g, orange1.1g041192m.g, orange1.1g041527m.g, orange1.1g041542m.g, orange1.1g041543m.g, orange1.1g041628m.g, orange1.1g041783m.g, orange1.1g041831m.g, orange1.1g042474m.g, orange1.1g042495m.g, orange1.1g042559m.g, orange1.1g042664m.g, orange1.1g042820m.g, orange1.1g042830m.g, orange1.1g042852m.g, orange1.1g042912m.g, orange1.1g042959m.g, orange1.1g043177m.g, orange1.1g043441m.g,
orange1.1g043638m.g, orange1.1g043734m.g, orange1.1g043814m.g, orange1.1g043940m.g, orange1.1g044111m.g, orange1.1g044147m.g, orange1.1g044197m.g, orange1.1g044337m.g, orange1.1g044388m.g, orange1.1g044450m.g, orange1.1g044508m.g, orange1.1g044567m.g, orange1.1g044661m.g, orange1.1g044761m.g, orange1.1g044818m.g, orange1.1g044976m.g, orange1.1g045160m.g, orange1.1g045276m.g, orange1.1g045396m.g, orange1.1g045557m.g, orange1.1g045647m.g, orange1.1g045702m.g, orange1.1g045736m.g, orange1.1g045779m.g, orange1.1g045912m.g,
orange1.1g046051m.g, orange1.1g046076m.g, orange1.1g046223m.g, orange1.1g046239m.g, orange1.1g046517m.g, orange1.1g046592m.g, orange1.1g046701m.g, orange1.1g046750m.g, orange1.1g047069m.g, orange1.1g047242m.g, orange1.1g047299m.g, orange1.1g047320m.g, orange1.1g047564m.g, orange1.1g047574m.g, orange1.1g047767m.g, orange1.1g047919m.g, orange1.1g047949m.g, orange1.1g048180m.g, orange1.1g048400m.g, orange1.1g048444m.g, orange1.1g048566m.g
